AMP biosynthesis via de novo pathway in Sphingobacterium puteale

Class: Purine metabolism. Proteins placed by automatic annotation (unreviewed entries).

Sub-pathway: AMP from IMP
Step 1 of 2: adenylosuccinate synthase (EC 6.3.4.4). Genes: purA (D7322_21775, A0A420VSM9), purA (D7322_09100, A0A420W0Z7)
  IMP + L-aspartate + GTP = N(6)-(1,2-dicarboxyethyl)-AMP + GDP + phosphate + 2 H(+) [RHEA:15753]
Step 2 of 2: adenylosuccinate lyase (EC 4.3.2.2). Genes: D7322_26460 (A0A420VQK0)
  N(6)-(1,2-dicarboxyethyl)-AMP = fumarate + AMP [RHEA:16853]
  (2S)-2-[5-amino-1-(5-phospho-beta-D-ribosyl)imidazole-4-carboxamido]succinate = 5-amino-1-(5-phospho-beta-D-ribosyl)imidazole-4-carboxamide + fumarate [RHEA:23920]
